Organism: Peteryoungia ipomoeae. Proteins placed by automatic annotation (unreviewed entries).

Sub-pathway: L-glutamate from L-proline
Step 2 of 2: L-glutamate gamma-semialdehyde dehydrogenase (EC 1.2.1.88); proline dehydrogenase (EC 1.5.5.2). Genes: putA (FAA97_14865, A0A4S8NWM6)
  L-glutamate 5-semialdehyde + NAD(+) + H2O = L-glutamate + NADH + 2 H(+) [RHEA:30235]
  L-proline + a quinone = (S)-1-pyrroline-5-carboxylate + a quinol + H(+) [RHEA:23784]

Pathway: L-proline degradation into L-glutamate (amino-acid degradation) in Peteryoungia ipomoeae.
